Fatty acid beta-oxidation in Neoroseomonas marina

Class: Lipid metabolism. Proteins placed by automatic annotation (unreviewed entries).

Member: 3-hydroxyacyl-CoA dehydrogenase (EC 1.1.1.35). Genes: GWK16_10290 (A0A848EDW3)
  a (3S)-3-hydroxyacyl-CoA + NAD(+) = a 3-oxoacyl-CoA + NADH + H(+) [RHEA:22432]
